Carbamoyl phosphate degradation in Paenilisteria riparia FSL S10-1204

Class: Metabolic intermediate metabolism. Proteins placed by automatic annotation (unreviewed entries).

Sub-pathway: CO(2) and NH(3) from carbamoyl phosphate
Step 1 of 1: carbamate kinase (EC 2.7.2.2). Genes: PRIP_06758 (W7DDF4)
  hydrogencarbonate + NH4(+) + ATP = carbamoyl phosphate + ADP + H2O + H(+) [RHEA:10152]
